Organism: Alkalicoccus urumqiensis. Proteins placed by automatic annotation (unreviewed entries).

Member: glycine hydroxymethyltransferase (EC 2.1.2.1). Genes: glyA (C6I21_07635, A0A2P6MHW0)
  (6R)-5,10-methylene-5,6,7,8-tetrahydrofolate + glycine + H2O = (6S)-5,6,7,8-tetrahydrofolate + L-serine [RHEA:15481]
Member: formate--tetrahydrofolate ligase (EC 6.3.4.3). Genes: fhs (C6I21_02365, A0A2P6MKI7)
  (6S)-5,6,7,8-tetrahydrofolate + formate + ATP = (6R)-10-formyltetrahydrofolate + ADP + phosphate [RHEA:20221]
Member: methylenetetrahydrofolate dehydrogenase (NADP(+)) (EC 1.5.1.5); methenyltetrahydrofolate cyclohydrolase (EC 3.5.4.9). Genes: folD (C6I21_01920, A0A2P6MKA2)
  (6R)-5,10-methylene-5,6,7,8-tetrahydrofolate + NADP(+) = (6R)-5,10-methenyltetrahydrofolate + NADPH [RHEA:22812]
  (6R)-5,10-methenyltetrahydrofolate + H2O = (6R)-10-formyltetrahydrofolate + H(+) [RHEA:23700]
Other members. Genes: C6I21_06600 (A0A2P6MI80)

Pathway: tetrahydrofolate interconversion (one-carbon metabolism) in Alkalicoccus urumqiensis.
